Dimethylallyl diphosphate biosynthesis in Paenibacillus flagellatus

Class: Isoprenoid biosynthesis. Proteins placed by automatic annotation (unreviewed entries).

Sub-pathway: dimethylallyl diphosphate from (2E)-4-hydroxy-3-methylbutenyl diphosphate
Step 1 of 1: 4-hydroxy-3-methylbut-2-enyl diphosphate reductase (EC 1.17.7.4). Genes: ispH (DLM86_03005, A0A2V5KGF7)
  isopentenyl diphosphate + 2 oxidized [2Fe-2S]-[ferredoxin] + H2O = (2E)-4-hydroxy-3-methylbut-2-enyl diphosphate + 2 reduced [2Fe-2S]-[ferredoxin] + 2 H(+) [RHEA:24488]
  dimethylallyl diphosphate + 2 oxidized [2Fe-2S]-[ferredoxin] + H2O = (2E)-4-hydroxy-3-methylbut-2-enyl diphosphate + 2 reduced [2Fe-2S]-[ferredoxin] + 2 H(+) [RHEA:24825]
